EMBL GEMs Roseiflexus castenholzii DSM 13941: Sterol Biosynthesis
Organism: Roseiflexus castenholzii DSM 13941
6 reactions and 3 genes.
The model file names no subsystems; reactions are grouped by the subsystem or pathway that their identifiers have in BiGG, VMH, KEGG or MetaCyc, so a group may be only a fragment of its pathway.

1. Mevalonate kinase  atp (MEVK1), EC 2.7.1.36
   ATP + R Mevalonate → ADP + H+ + R 5 Phosphomevalonate  (cytosol)
   Genes: WP_011997981.1 or WP_012120254.1

2. Phosphomevalonate kinase (PMEVK), EC 2.7.4.2
   ATP + R 5 Phosphomevalonate → ADP + R 5 Diphosphomevalonate  (cytosol)

3. Diphosphomevalonate decarboxylase (DPMVD), EC 4.1.1.33
   ATP + R 5 Diphosphomevalonate → ADP + CO2 + Isopentenyl diphosphate + Phosphate  (cytosol)
   Genes: WP_012119480.1

4. Mevalonate kinase  ctp (MEVK2), EC 2.7.1.36
   CTP + R Mevalonate → CDP + H+ + R 5 Phosphomevalonate  (cytosol)
   Genes: WP_011997981.1

5. Mevalonate kinase  gtp (MEVK3), EC 2.7.1.36
   GTP + R Mevalonate → GDP + H+ + R 5 Phosphomevalonate  (cytosol)
   Genes: WP_011997981.1

6. Mevalonate kinase  utp (MEVK4), EC 2.7.1.36
   UTP + R Mevalonate → H+ + UDP + R 5 Phosphomevalonate  (cytosol)
   Genes: WP_011997981.1